CTP biosynthesis via de novo pathway in Polystyrenella longa

Class: Pyrimidine metabolism. Proteins placed by automatic annotation (unreviewed entries).

Sub-pathway: UDP from UMP (UMPK route)
Step 1 of 1: UMP kinase (EC 2.7.4.22). Genes: pyrH (Pla110_39370, A0A518CSH5)
  UMP + ATP = UDP + ADP [RHEA:24400]

Sub-pathway: CTP from UDP
Step 2 of 2: CTP synthase (glutamine hydrolyzing) (EC 6.3.4.2). Genes: pyrG (Pla110_29710, A0A518CPT4)
  UTP + L-glutamine + ATP + H2O = CTP + L-glutamate + ADP + phosphate + 2 H(+) [RHEA:26426]
  UTP + NH4(+) + ATP = CTP + ADP + phosphate + 2 H(+) [RHEA:16597]
  L-glutamine + H2O = L-glutamate + NH4(+) [RHEA:15889]
